One subsystem of Gut microbiome atlas model msp_0149, a genome-scale metabolic model of unclassified Bacteroides (metagenomic species pangenome msp_0149): 8 reactions.
The model file names no subsystems; reactions are grouped by the subsystem or pathway that their identifiers have in BiGG, VMH, KEGG or MetaCyc, so a group may be only a fragment of its pathway.

1. Isocitrate:NADP+ oxidoreductase (decarboxylating), EC 1.1.1.42
   NADP + Isocitrate => NADPH + CO2 + 2-Oxoglutarate  (cytosol)

2. S-adenosylmethioninamine:cadaverine 3-aminopropyltransferase, EC 2.5.1.16
   S-Adenosylmethioninamine + Cadaverine => H+ + 5-Methylthioadenosine + Aminopropylcadaverine  (cytosol)

3. glutathione:NADP+ oxidoreductase, EC 1.6.4.2, 1.8.1.7
   NADPH + H+ + Oxidized glutathione => NADP + 2 GSH  (cytosol)

4. Glutathione:hydrogen-peroxide oxidoreductase, EC 1.11.1.9
   H2O2 + 2 GSH => 2 H2O + Oxidized glutathione  (cytosol)

5. glutathione hydralase (periplasmic), EC 2.3.2.2, 3.4.11.4
   H2O + GSH <=> L-Glutamate + Cys-Gly  (cytosol)

6. membrane alanyl aminopeptidase, EC 3.4.11.2, 3.4.11.1, 3.4.11.23, 3.4.13.3
   H2O + Cys-Gly <=> Glycine + L-Cysteine  (cytosol)

7. 2'-deoxyribonucleoside-diphosphate:tryparedoxin-disulfide, EC 1.17.4.1
   H2O + 2'-Deoxyribonucleoside diphosphate + Tryparedoxin disulfide => 2 H+ + Ribonucleoside diphosphate + Tryparedoxin  (cytosol)

8. 2'-deoxyribonucleoside-diphosphate:trypanothione-disulfide, EC 1.17.4.1
   TSH + Ribonucleoside diphosphate => H2O + TSST + 2'-Deoxyribonucleoside diphosphate  (cytosol)

Subsystem: Glutathione metabolism